Molybdopterin biosynthesis in Treponema vincentii F0403

Class: Cofactor biosynthesis. Proteins placed by automatic annotation (unreviewed entries).

Member: molybdopterin adenylyltransferase (EC 2.7.7.75). Genes: HMPREF1222_00987 (S3LCB6)
  molybdopterin + ATP + H(+) = adenylyl-molybdopterin + diphosphate [RHEA:31331]
Member: molybdopterin molybdotransferase (EC 2.10.1.1). Genes: HMPREF1222_00988 (S3LRY2)
  adenylyl-molybdopterin + molybdate = Mo-molybdopterin + AMP + H(+) [RHEA:35047]
Member: cyclic pyranopterin monophosphate synthase (EC 4.6.1.17). Genes: moaC (HMPREF1222_02479, S3M9Y3)
  (8S)-3',8-cyclo-7,8-dihydroguanosine 5'-triphosphate = cyclic pyranopterin phosphate + diphosphate [RHEA:49580]
